Pathway: Neuroactive ligand signaling - Artemia franciscana
KEGG pathway afra04082
Organism: Artemia franciscana (Eukaryotes > Animals > other Arthropods > Crustaceans)
The steps and any description are KEGG's general ones. This genome's genes are matched to them by orthology.
Only part of this genome's gene assignments is listed here.
Class: Environmental Information Processing > Signaling molecules and interaction

Neuroactive ligand signaling is a process where receptors and ligands on the cell membrane initiate intracellular signaling pathways. It plays a crucial role in the development of various brain disorders.

## Interactions and regulation (reference wiring, genes placed by orthology)
Key: -> activation, -| inhibition, => induced expression, =| repressed expression, --- binding, -+- dissociation, ..> indirect effect, -/- lost interaction, ... state change.
136030571 [PLCB] group (136030571 [PLCB], 136036159 [PLCB], 136039780 [PLCB], 136042137 [PLCB], 136043809 [PLCB]) is linked to Pkc53E via Diacylglycerol
L-Glutamate is linked to mGluR/136026298 [GRM8], Nmdar1 and Eaat1 (relation type not given)
mGluR/136026298 [GRM8] -> Gbeta5 group (Gbeta5, Galphai, Galphao, Gbeta13F)
Gbeta5 group -| Ac3 group (Ac3, Ac13E, 136031823 [ADCY1], 136034127 [ADCY2], 136026504 [ADCY5])
Calcium cation/Sodium cation is linked to Nmdar1 (relation type not given)
Galphas -> Ac3 group
Ac3 group is linked to Pka-C1 via 3',5'-Cyclic AMP
L-Adrenaline/L-Noradrenaline is linked to 136029898 [ADRA1B] (relation type not given)
136029898 [ADRA1B] -> 136028333 [GNA11]
136028333 [GNA11] -> 136030571 [PLCB] group
L-Adrenaline/L-Noradrenaline is linked to Vmat (relation type not given)
L-Glutamate is linked to 136031729 [SLC17A6_7_8]/136031730 [SLC17A6_7_8] (relation type not given)
Histamine is linked to 136027606 [HRH1] (relation type not given)
136027606 [HRH1] -> 136028333 [GNA11]
Histamine is linked to Vmat (relation type not given)
4-Aminobutanoate is linked to 136040349 [GABRA] group (136040349 [GABRA], 136032288 [GABRB], 136032507 [GABRB], 136038076 [GABRB]) and 136026058 [SLC6A1] group (136026058 [SLC6A1], 136026064 [SLC6A1], 136035563 [SLC6A1], 136040116 [SLC6A1], 136032751 [SLC6A13], 136032752 [SLC6A13]) (relation type not given)
Glycine is linked to 136031164 [GLRA3] and 136038835 [SLC6A5_9] group (136038835 [SLC6A5_9], 136039843 [SLC6A5_9], 136039845 [SLC6A5_9], 136041011 [SLC6A5_9], 136041023 [SLC6A5_9], 136041596 [SLC6A5_9], 136042626 [SLC6A5_9]) (relation type not given)
Cl- is linked to 136031164 [GLRA3] (relation type not given)
4-Aminobutanoate is linked to mah/VGAT (relation type not given)
Glycine is linked to mah/VGAT (relation type not given)
Adenosine is linked to 136029380 [ADORA2A]/136037241 [ADORA2B] (relation type not given)
136029380 [ADORA2A]/136037241 [ADORA2B] -> Gbeta5 group
136037399 [ACHE] is linked to ChAT/136036659 [CHAT] via Choline
ChAT/136036659 [CHAT] is linked to VAChT via Acetylcholine
Dopamine is linked to 136029877 [DRD1], 136030473 [DRD2] and 136038820 [SLC6A3] (relation type not given)
136030473 [DRD2] -> Gbeta5 group
Gbeta5 group -| 136026504 [ADCY5]
Galphas -> 136026504 [ADCY5]
136026504 [ADCY5] is linked to Pka-C1 via 3',5'-Cyclic AMP
Dopamine is linked to Vmat (relation type not given)
Serotonin is linked to 136036924 [HTR2], 136025111 [HTR7], 136027228 [HTR1] and 136042082 [SLC6A4] (relation type not given)
136027228 [HTR1] -> Gbeta5 group
136025111 [HTR7] -> Galphas
136036924 [HTR2] -> 136028333 [GNA11]
Serotonin is linked to Vmat (relation type not given)

## Genes
ChAT (136036005): choline O-acetyltransferase-like [K00623; EC 2.3.1.6]
136036659: choline O-acetyltransferase-like [K00623; EC 2.3.1.6]
136037399: acetylcholinesterase-like [K01049; EC 3.1.1.7]
Pkc53E (136039963): protein kinase C, brain isozyme-like isoform X1 [K02677; EC 2.7.11.13]
136029898: adrenergic receptor alpha-1B [K04136]
136029877: dopamine receptor D1 [K04144]
136030473: dopamine receptor D2 [K04145]
136027606: histamine receptor H1 [K04149]
136027228: 5-hydroxytryptamine receptor 2A-like isoform X1 [K04153]
136036924: 5-hydroxytryptamine receptor 2 [K04157]
136025111: 5-hydroxytryptamine receptor 7 [K04163]
136029380: adenosine receptor A2a [K04266]
136037241: adenosine receptor A2b [K04267]
Pka-C1 (136040857): cAMP-dependent protein kinase catalytic subunit 1 isoform X1 [K04345; EC 2.7.11.11]
Galphao (136043036): guanine nucleotide-binding protein G(o) subunit alpha [K04534]
Gbeta13F (136029964): guanine nucleotide-binding protein G(I)/G(S)/G(T) subunit beta-1 [K04536]
Gbeta5 (136031458): guanine nucleotide-binding protein subunit beta-5 [K04539]
mGluR (136026542): metabotropic glutamate receptor 3 [K04606]
136026298: metabotropic glutamate receptor 8 [K04610]
Galphai (136032708): guanine nucleotide-binding protein G(i) subunit alpha [K04630]
Galphas (136041189): guanine nucleotide-binding protein G(s) subunit alpha [K04632]
136028333: guanine nucleotide-binding protein subunit alpha-11 [K04635]
136026058: sodium- and chloride-dependent GABA transporter 1-like isoform X1 [K05034]
136026064: sodium- and chloride-dependent GABA transporter 1-like [K05034]
136035563: sodium- and chloride-dependent GABA transporter 1-like [K05034]
136040116: sodium- and chloride-dependent GABA transporter 1-like [K05034]
136038820: sodium-dependent dopamine transporter-like isoform X1 [K05036]
136042082: sodium-dependent serotonin transporter-like [K05037]
136038835: sodium-dependent nutrient amino acid transporter 1-like [K05038]
136039843: sodium-dependent nutrient amino acid transporter 1-like isoform X1 [K05038]
136039845: sodium-dependent nutrient amino acid transporter 1-like isoform X1 [K05038]
136041011: sodium- and chloride-dependent glycine transporter 1-like isoform X1 [K05038]
136041023: sodium- and chloride-dependent glycine transporter 1-like isoform X1 [K05038]
136041596: sodium-dependent nutrient amino acid transporter 1-like isoform X1 [K05038]
136042626: sodium- and chloride-dependent glycine transporter 2-like [K05038]
136032751: sodium- and chloride-dependent GABA transporter 2-like isoform X1 [K05046]
136032752: sodium- and chloride-dependent GABA transporter 2-like [K05046]
136040349: gamma-aminobutyric acid receptor subunit alpha [K05175]
136032288: gamma-aminobutyric acid receptor subunit beta-like isoform X1 [K05181]
136032507: gamma-aminobutyric acid receptor subunit beta-like [K05181]
136038076: gamma-aminobutyric acid receptor subunit beta-like isoform X1 [K05181]
136031164: glycine receptor alpha-3 [K05195]
Nmdar1 (136025227): glutamate receptor ionotropic, NMDA 1 [K05208]
Eaat1 (136039604): excitatory amino acid transporter 3-like isoform X1 [K05614]
136030571: 1-phosphatidylinositol 4,5-bisphosphate phosphodiesterase beta-1-like [K05858; EC 3.1.4.11]
136036159: 1-phosphatidylinositol 4,5-bisphosphate phosphodiesterase classes I and II-like [K05858; EC 3.1.4.11]
136039780: 1-phosphatidylinositol 4,5-bisphosphate phosphodiesterase classes I and II-like isoform X1 [K05858; EC 3.1.4.11]
136042137: 1-phosphatidylinositol 4,5-bisphosphate phosphodiesterase classes I and II-like [K05858; EC 3.1.4.11]
136043809: 1-phosphatidylinositol 4,5-bisphosphate phosphodiesterase beta-1-like [K05858; EC 3.1.4.11]
136031823: Ca(2+)\/calmodulin-responsive adenylate cyclase-like isoform X1 [K08041; EC 4.6.1.1]
136034127: adenylate cyclase type 2-like [K08042; EC 4.6.1.1]
Ac3 (136041252): adenylate cyclase type 3-like isoform X1 [K08043; EC 4.6.1.1]
136026504: adenylate cyclase type 5-like isoform X1 [K08045; EC 4.6.1.1]
Ac13E (136031826): LOW QUALITY PROTEIN: adenylate cyclase type 9-like [K08049; EC 4.6.1.1]
Vmat (136025224): synaptic vesicular amine transporter-like [K08155]
136031729: vesicular glutamate transporter 1-like [K12302]
136031730: vesicular glutamate transporter 1-like [K12302]
ChT (136036009): high-affinity choline transporter 1-like [K14387]
136038585: high-affinity choline transporter 1-like [K14387]
VAChT (136036006): vesicular acetylcholine transporter-like [K14636]
mah (136025283): uncharacterized protein LOC136025283 isoform X1 [K15015]
VGAT (136034382): vesicular inhibitory amino acid transporter-like [K15015]
